# Brassinosteroid biosynthesis - Primulina eburnea
KEGG pathway pebu00905
Organism: Primulina eburnea (Eukaryotes > Plants > Eudicots > African violet family)
Derived from the reference map by orthology, which does not show that the pathway is active here.
Class: Metabolism > Metabolism of terpenoids and polyketides

## Castasterone biosynthesis, plants, campesterol => castasterone (module M00371, complete in this genome)
Step 1: Campesterol => 22alpha-Hydroxy-campesterol. Campesterol + Oxygen + [Reduced NADPH---hemoprotein reductase] <=> 22alpha-Hydroxy-campesterol + [Oxidized NADPH---hemoprotein reductase] + H2O (R07445, EC 1.14.14.178). Catalysed by steroid 22S-hydroxylase: 140841697; steroid 22S-hydroxylase: 140814479, 140837620.
Step 2: 22alpha-Hydroxy-campesterol => (22S)-22-Hydroxycampest-4-en-3-one. 22alpha-Hydroxy-campesterol + [Reduced NADPH---hemoprotein reductase] + Oxygen <=> (22S)-22-Hydroxycampest-4-en-3-one + [Oxidized NADPH---hemoprotein reductase] + 2 H2O (R07446, EC 1.14.19.79). Catalysed by 3beta,22alpha-dihydroxysteroid 3-dehydrogenase: 140804929, 140824769.
Step 3: (22S)-22-Hydroxycampest-4-en-3-one => 22alpha-Hydroxy-5alpha-campestan-3-one. (22S)-22-Hydroxycampest-4-en-3-one + NADPH + H+ <=> 22alpha-Hydroxy-5alpha-campestan-3-one + NADP+ (R07447, EC 1.3.1.22). Catalysed by steroid 5-alpha-reductase: 140818042.
Step 4: 22alpha-Hydroxy-5alpha-campestan-3-one => 3-Dehydro-6-deoxoteasterone. 22alpha-Hydroxy-5alpha-campestan-3-one + [Reduced NADPH---hemoprotein reductase] + Oxygen <=> 3-Dehydro-6-deoxoteasterone + [Oxidized NADPH---hemoprotein reductase] + H2O (R07791, EC 1.14.14.147). Catalysed by 3-epi-6-deoxocathasterone 23-monooxygenase: 140803053; 3-epi-6-deoxocathasterone 23-monooxygenase: 140803974.
Step 5: 3-Dehydro-6-deoxoteasterone <=> 6-Deoxotyphasterol. Reaction R07473. No gene is listed for this step.
Step 6: 6-Deoxotyphasterol => 6-Deoxocastasterone. 6-Deoxotyphasterol + NADPH + H+ + Oxygen <=> 6-Deoxocastasterone + NADP+ + H2O (R07474, EC 1.14.-.-). Catalysed by typhasterol/6-deoxotyphasterol 2alpha-hydroxylase: 140829185.
Step 7: 6-Deoxocastasterone => 6alpha-Hydroxycastasterone. 6-Deoxocastasterone + Oxygen + [Reduced NADPH---hemoprotein reductase] <=> 6alpha-Hydroxycastasterone + H2O + [Oxidized NADPH---hemoprotein reductase] (R07450, EC 1.14.14.179). Catalysed by brassinosteroid 6-oxygenase: 140806228, 140816553, 140821705, 140826485, 140837016.
Step 8: 6alpha-Hydroxycastasterone => Castasterone. 6alpha-Hydroxycastasterone + Oxygen + [Reduced NADPH---hemoprotein reductase] <=> Castasterone + 2 H2O + [Oxidized NADPH---hemoprotein reductase] (R07451, EC 1.14.14.179). Catalysed by brassinosteroid 6-oxygenase: 140806228, 140816553, 140821705, 140826485, 140837016.

## Further reactions
Campest-4-en-3-one => 5alpha-Campestan-3-one. Campest-4-en-3-one + NADPH + H+ <=> 5alpha-Campestan-3-one + NADP+ (R07429, EC 1.3.1.22). Catalysed by steroid 5-alpha-reductase: 140818042.
5alpha-Campestan-3-one => 22alpha-Hydroxy-5alpha-campestan-3-one. 5alpha-Campestan-3-one + Oxygen + [Reduced NADPH---hemoprotein reductase] <=> 22alpha-Hydroxy-5alpha-campestan-3-one + [Oxidized NADPH---hemoprotein reductase] + H2O (R07453, EC 1.14.14.178). Catalysed by steroid 22S-hydroxylase: 140841697; steroid 22S-hydroxylase: 140814479, 140837620.
6-Deoxocathasterone => 6-Deoxoteasterone. 6-Deoxocathasterone + Oxygen <=> 6-Deoxoteasterone + H2O (R07448, EC 1.14.-.-). Catalysed by 3-epi-6-deoxocathasterone 23-monooxygenase: 140803053; 3-epi-6-deoxocathasterone 23-monooxygenase: 140803974.
3-Dehydro-6-deoxoteasterone => 3-Dehydroteasterone. 3-Dehydro-6-deoxoteasterone + 2 Oxygen + 2 [Reduced NADPH---hemoprotein reductase] <=> 3-Dehydroteasterone + 3 H2O + 2 [Oxidized NADPH---hemoprotein reductase] (R07457, EC 1.14.14.179). Catalysed by brassinosteroid 6-oxygenase: 140806228, 140816553, 140821705, 140826485, 140837016.
Typhasterol => Castasterone. Typhasterol + NADPH + H+ + Oxygen <=> Castasterone + NADP+ + H2O (R07470, EC 1.14.-.-). Catalysed by typhasterol/6-deoxotyphasterol 2alpha-hydroxylase: 140829185.
Brassinolide <=> 26-Hydroxybrassinolide (R09762, EC 1.14.-.-). Catalysed by PHYB activation tagged suppressor 1: 140803466, 140812892, 140820265, 140824586.
Castasterone <=> 26-Hydroxycastasterone (R09761, EC 1.14.-.-). Catalysed by PHYB activation tagged suppressor 1: 140803466, 140812892, 140820265, 140824586.
6-Deoxoteasterone => Teasterone. 6-Deoxoteasterone + 2 Oxygen + 2 [Reduced NADPH---hemoprotein reductase] <=> Teasterone + 3 H2O + 2 [Oxidized NADPH---hemoprotein reductase] (R07455, EC 1.14.14.179). Catalysed by brassinosteroid 6-oxygenase: 140806228, 140816553, 140821705, 140826485, 140837016.
6-Deoxoteasterone <=> 3-Dehydro-6-deoxoteasterone. 6-Deoxoteasterone + [Reduced NADPH---hemoprotein reductase] + Oxygen <=> 3-Dehydro-6-deoxoteasterone + [Oxidized NADPH---hemoprotein reductase] + 2 H2O (R12965, EC 1.14.19.79). Catalysed by 3beta,22alpha-dihydroxysteroid 3-dehydrogenase: 140804929, 140824769.
3-epi-6-Deoxocathasterone => 6-Deoxotyphasterol. 3-epi-6-Deoxocathasterone + [Reduced NADPH---hemoprotein reductase] + Oxygen <=> 6-Deoxotyphasterol + [Oxidized NADPH---hemoprotein reductase] + H2O (R07792, EC 1.14.14.147). Catalysed by 3-epi-6-deoxocathasterone 23-monooxygenase: 140803053; 3-epi-6-deoxocathasterone 23-monooxygenase: 140803974.
6-Deoxotyphasterol => Typhasterol. 6-Deoxotyphasterol + 2 Oxygen + 2 [Reduced NADPH---hemoprotein reductase] <=> Typhasterol + 3 H2O + 2 [Oxidized NADPH---hemoprotein reductase] (R07458, EC 1.14.14.179). Catalysed by brassinosteroid 6-oxygenase: 140806228, 140816553, 140821705, 140826485, 140837016.
Campestanol => 6-Deoxocathasterone. Campestanol + Oxygen + [Reduced NADPH---hemoprotein reductase] <=> 6-Deoxocathasterone + [Oxidized NADPH---hemoprotein reductase] + H2O (R07454, EC 1.14.14.178). Catalysed by steroid 22S-hydroxylase: 140841697; steroid 22S-hydroxylase: 140814479, 140837620.
6-Oxocampestanol => Cathasterone. 6-Oxocampestanol + Oxygen + NADPH <=> Cathasterone + NADP+ + H2O (R07430, EC 1.14.13.-). Catalysed by steroid 22S-hydroxylase: 140841697.
Cathasterone => Teasterone. Cathasterone + Oxygen + Reduced acceptor <=> Teasterone + H2O + Acceptor (R07431, EC 1.14.-.-). Catalysed by 3-epi-6-deoxocathasterone 23-monooxygenase: 140803053; 3-epi-6-deoxocathasterone 23-monooxygenase: 140803974.
Campest-4-en-3-one => (22S)-22-Hydroxycampest-4-en-3-one. Campest-4-en-3-one + Oxygen + [Reduced NADPH---hemoprotein reductase] <=> (22S)-22-Hydroxycampest-4-en-3-one + [Oxidized NADPH---hemoprotein reductase] + H2O (R07452, EC 1.14.14.178). Catalysed by steroid 22S-hydroxylase: 140841697; steroid 22S-hydroxylase: 140814479, 140837620.
(22S)-22-Hydroxycampest-4-en-3-one => (22R,23R)-22,23-Dihydroxy-campest-4-en-3-one. (22S)-22-Hydroxycampest-4-en-3-one + [Reduced NADPH---hemoprotein reductase] + Oxygen <=> (22R,23R)-22,23-Dihydroxy-campest-4-en-3-one + [Oxidized NADPH---hemoprotein reductase] + H2O (R07787, EC 1.14.14.147). Catalysed by 3-epi-6-deoxocathasterone 23-monooxygenase: 140803053; 3-epi-6-deoxocathasterone 23-monooxygenase: 140803974.
22alpha-Hydroxy-campesterol => (22R,23R)-22,23-Dihydroxycampesterol. 22alpha-Hydroxy-campesterol + [Reduced NADPH---hemoprotein reductase] + Oxygen <=> (22R,23R)-22,23-Dihydroxycampesterol + [Oxidized NADPH---hemoprotein reductase] + H2O (R07786, EC 1.14.14.147). Catalysed by 3-epi-6-deoxocathasterone 23-monooxygenase: 140803053; 3-epi-6-deoxocathasterone 23-monooxygenase: 140803974.

## Modules complete in this genome
Castasterone biosynthesis, plants, campesterol => castasterone (M00371)
